1965230.3 (emmamglass/ProbioticsAndWomensHealth): Phenylalanine, tyrosine and tryptophan biosynthesis
Organism: Saezia sanguinis
19 reactions and 25 genes.
The model file names no subsystems; reactions are grouped by the subsystem or pathway that their identifiers have in BiGG, VMH, KEGG or MetaCyc, so a group may be only a fragment of its pathway.
The model names genes by KEGG entries, such as rfr:Rfer_2925. These are probably homologs, not this organism's own genes.

reaction | equation | compartment | EC | gene rule | PMID
rxn38710_c: ATP:shikimate 3-phosphotransferase | Shikimate + ATP <=> 3-phosphoshikimate + ADP + H+ | cytosol | 2.7.1.71 | rfr:Rfer_2925 | -
rxn33166_c: 3-Phosphoshikimate 1-Carboxyvinyltransferase | Phosphoenolpyruvate + 3-phosphoshikimate => 5-O--1-Carboxyvinyl-3-phosphoshikimate + Phosphate | cytosol | 2.5.1.19 | ack:C380_13610 | -
rxn32460_c: Chorismate Synthase | 5-O--1-Carboxyvinyl-3-phosphoshikimate => Phosphate + Chorismate | cytosol | 4.2.3.5 | vff:VITFI_CDS2503 | -
rxn38043_c: ANS | Chorismate + L-Glutamine => Anthranilate + Pyruvate + L-Glutamate + H+ | cytosol | 4.1.3.27 | ack:C380_22090 or nbr:O3I_012400 or rsb:RS694_02355 | -
rxn38274_c: ANPRT | Anthranilate + PRPP => PPi + H+ + N-5-phosphoribosyl-anthranilate | cytosol | 2.4.2.18 | acra:BSY15_1070 or daa:AKL17_1428 | -
rxn28082_c: Pra Isomerase | N-5-phosphoribosyl-anthranilate <=> 1-(2-carboxyphenylamino)-1-deoxyribulose 5-phosphate | cytosol | 5.3.1.24 | rdp:RD2015_2297 | -
rxn33706_c: 1-(2-Carboxyphenylamino)-1-deoxy-D-ribulose-5-phosphate | H+ + 1-(2-carboxyphenylamino)-1-deoxyribulose 5-phosphate => H2O + CO2 + Indoleglycerol phosphate | cytosol | 4.1.1.48 | rta:Rta_35790 | -
rxn33281_c: (1S,2R)-1-C-(Indol-3-Yl)Glycerol 3-Phosphate D-Glyceraldehyde-3-Phosphate-Lyase | Indoleglycerol phosphate <=> Glyceraldehyde3-phosphate + indol | cytosol | 4.1.2.8, 4.2.1.20 | thi:THI_2699 or rhy:RD110_07110 | -
rxn30979_c: L-Serine hydro-lyase (adding indoleglycerol-phosphate) | L-Serine + indol => L-Tryptophan + H2O | cytosol | 4.2.1.122, 4.2.1.20 | thi:THI_2699 or rhy:RD110_07110 | -
rxn32242_c: Chorismate Pyruvate-Lyase (Amino-Accepting; Anthranilate-Forming) | NH3 + Chorismate => H2O + Pyruvate + H+ + Anthranilate | cytosol | 4.1.3.27 | ack:C380_22090 or nbr:O3I_012400 or rsb:RS694_02355 | -
rxn33299_c: Chorismate Mutase | Chorismate => Prephenate | cytosol | 5.4.99.5 | rhf:EUB48_06815 | -
rxn33346_c: Prephenate Dehydratase | Prephenate + H+ => H2O + CO2 + Phenylpyruvate | cytosol | 4.2.1.51, 4.2.1.91 | apc:HIMB59_00000920 or rhf:EUB48_06815 or ppsy:AOC04_09270 or haa:A5892_18630 | -
rxn37694_c: L-arogenate:2-oxoglutarate aminotransferase | Oxaloacetate + Pretyrosine <=> L-Aspartate + Prephenate | cytosol | 2.6.1.57, 2.6.1.78 | pse:NH8B_1478 or vap:Vapar_2139 | -
rxn33078_c: Prephenate Dehydrogenase | NAD + Prephenate => NADH + CO2 + p-hydroxyphenylpyruvate | cytosol | 1.3.1.12 | snn:EWH46_03575 | -
rxn19253_c: L-Arogenate hydro-lyase (decarboxylating) | Pretyrosine + H+ => H2O + CO2 + L-Phenylalanine | cytosol | 4.2.1.51, 4.2.1.91 | apc:HIMB59_00000920 or rhf:EUB48_06815 or ppsy:AOC04_09270 or haa:A5892_18630 | -
rxn27110_c: Shikimate 5-Dehydrogenase | NADP + Shikimate <=> NADPH + H+ + 3-Dehydroshikimate | cytosol | 1.1.1.25, 1.1.1.282 | puv:PUV_21100 or vff:VITFI_CDS3084 or ptp:RCA23_c30470 | -
rxn30580_c: 3-DEHYDROQUINATE-DEHYDRATASE-RXN | 5-Dehydroquinate <=> 3-Dehydroshikimate + H2O | cytosol | 4.2.1.10 | puv:PUV_21100 or rdp:RD2015_4151 | -
rxn38069_c: Dahpsyn-Rxn.N | H2O + Phosphoenolpyruvate + D-Erythrose4-phosphate => DAHP + Phosphate | cytosol | 2.5.1.54, 4.1.2.15 | pkt:AT984_15200 | -
rxn32559_c: 3-Dehydroquinate-Synthase-Rxn.D | DAHP => Phosphate + 5-Dehydroquinate | cytosol | 4.2.3.4 | rgu:A4W93_05760 | -

Genes: thi:THI_2699, rhy:RD110_07110, ack:C380_22090, nbr:O3I_012400, rsb:RS694_02355, rfr:Rfer_2925, apc:HIMB59_00000920, rhf:EUB48_06815, ppsy:AOC04_09270, haa:A5892_18630, puv:PUV_21100, rdp:RD2015_4151, vff:VITFI_CDS3084, ptp:RCA23_c30470, ack:C380_13610, pkt:AT984_15200, pse:NH8B_1478, vap:Vapar_2139, rdp:RD2015_2297, rta:Rta_35790, vff:VITFI_CDS2503, acra:BSY15_1070, daa:AKL17_1428, rgu:A4W93_05760, snn:EWH46_03575